AGORA2 Bifidobacterium longum subsp longum NCIMB8809: genome-scale metabolic model of Bifidobacterium longum subsp longum NCIMB8809 (version 2.01)
AGORA2 reconstructs the metabolism of human-associated microbes: drafts from KBase/ModelSEED refined with the DEMETER pipeline (Heinken et al. 2023, PMID 36658342).

The model has 1099 reactions, 996 metabolites and 524 genes. Metabolites by compartment: cytosol 850, extracellular space 146.

Subsystems (reactions, genes):
- Exchange/demand reaction: 160, 104
- Transport, extracellular: 148, 79
- Glycerophospholipid metabolism: 111, 9
- Fatty acid synthesis: 106, 6
- Nucleotide interconversion: 43, 23
- Cell wall biosynthesis: 35, 15
- Valine, leucine, and isoleucine metabolism: 25, 12
- Glycolysis/gluconeogenesis: 22, 21
- Folate metabolism: 22, 12
- Starch and sucrose metabolism: 19, 12
- Pentose phosphate pathway: 19, 16
- Ubiquinone and other terpenoid-quinone biosynthesis: 18, 0
- Peptide metabolism: 18, 3
- Methionine and cysteine metabolism: 17, 14
- NAD metabolism: 16, 13
- Vitamin B12 metabolism: 15, 0
- Aminosugar metabolism: 14, 12
- Arginine and proline metabolism: 13, 13
- Pyruvate metabolism: 13, 13
- Citric acid cycle: 13, 6
- Glycine, serine, alanine, and threonine metabolism: 13, 13
- Terpenoid backbone biosynthesis: 13, 7
- Vitamin B2 metabolism: 12, 6
- Phenylalanine metabolism: 12, 10
- Purine synthesis: 11, 11
- Plant polysaccharide degradation: 11, 7
- Histidine metabolism: 11, 11
- Thiamine metabolism: 10, 7
- CoA synthesis: 9, 6
- Pyrimidine synthesis: 9, 19
- Pyrimidine catabolism: 9, 5
- Vitamin B6 metabolism: 8, 6
- Tryptophan metabolism: 8, 5
- Lysine metabolism: 8, 4
- Bile acid metabolism: 8, 0
- Alanine and aspartate metabolism: 7, 9
- Heme synthesis: 7, 1
- Fructose and mannose metabolism: 7, 4
- Galactose metabolism: 7, 10
- Urea cycle: 6, 3
- Glutamate metabolism: 6, 7
- Purine catabolism: 4, 9
- Propanoate metabolism: 4, 7
- Pentose and glucuronate interconversions: 4, 4
- Beta-alanine metabolism: 4, 1
- Nucleotide salvage pathway: 4, 3
- Glutathione metabolism: 4, 3
- Glyoxylate and dicarboxylate metabolism: 4, 6
- Reactions with no subsystem: 3, 6
- Cholesterol metabolism: 3, 1
- Tyrosine metabolism: 3, 7
- Inositol phosphate metabolism: 3, 1
- Unassigned: 3, 2
- Fatty acid oxidation: 2, 0
- Nucleotide sugar metabolism: 2, 3
- Lipopolysaccharide biosynthesis: 2, 2
- tRNA Charging: 2, 1
- Aminobenzoate degradation: 1, 1
- Biotin metabolism: 1, 1
- Tetrahydrobiopterin metabolism: 1, 1
- Miscellaneous: 1, 1
- Oxidative phosphorylation: 1, 1
- Lipoate metabolism: 1, 1
- ROS detoxification: 1, 1
- Others: 1, 1
- Sulfur metabolism: 1, 1